NAD biosynthesis in Aestuariibaculum lutulentum L182

Genome GCF_032926325.1 (Bacteroidota); 7 of 9 orthologous groups present.

- NadB, Aspartate oxidase (COG0029; EC 1.4.3.16): R1X58_RS07180 (WP_240575113.1, 519 aa)
- NadA, Quinolinate synthase (COG0379; EC 2.5.1.72): R1X58_RS07175 (WP_240575111.1, 312 aa)
- NadC, Nicotinate-nucleotide pyrophosphorylase (COG0157; EC 2.4.2.19): R1X58_RS11310 (WP_240572851.1, 286 aa)
- NadD, Nicotinate mononucleotide adenylyltransferase (COG1057; EC 2.7.7.18): R1X58_RS06960 (WP_240572630.1, 192 aa)
- NadE, NAD+ synthase (COG0171; EC 6.3.1.5): R1X58_RS08540 (WP_240573600.1, 262 aa)
- PncC, Nicotinamide mononucleotide deamidase (COG1546; EC 3.5.1.42): R1X58_RS01600 (WP_240571571.1, 416 aa)
- NadR3, Ribosylnicotinamide kinase (COG3172; EC 2.7.1.22): R1X58_RS04535 (WP_240572168.1, 189 aa)
Not found in this genome: PncB (COG1488), NadR (COG1056)
